Spermidine biosynthesis in Neokomagataea tanensis

Class: Amine and polyamine biosynthesis. Proteins placed by automatic annotation (unreviewed entries).

Sub-pathway: spermidine from putrescine
Step 1 of 1: spermidine synthase (EC 2.5.1.16). Genes: speE (D5366_05075, A0A4Y6V817)
  S-adenosyl 3-(methylsulfanyl)propylamine + putrescine = S-methyl-5'-thioadenosine + spermidine + H(+) [RHEA:12721]
